L-valine degradation in Pistricoccus aurantiacus

Class: Amino-acid degradation. Proteins placed by automatic annotation (unreviewed entries).

Member: 3-hydroxyisobutyrate dehydrogenase (EC 1.1.1.31). Genes: mmsB (FGL86_12660, A0A5B8T1K8)
  3-hydroxy-2-methylpropanoate + NAD(+) = 2-methyl-3-oxopropanoate + NADH + H(+) [RHEA:17681]
